Organism: Solanum tuberosum
Source: MapMan bin assignment (Mercator4 v7, UniTato)

Genes assigned to this bin (2):
- Soltu.DM.03G026760
- Soltu.DM.06G031480

MapMan bin: 26 > 7 > 1 > 4
Identifier: 26.7.1.4
Parent bin: 26 > 7 > 1
